Organism: Asticcacaulis excentricus CB 48. Proteins placed by automatic annotation (unreviewed entries).

Sub-pathway: L-serine from 3-phospho-D-glycerate
Step 1 of 3: phosphoglycerate dehydrogenase (EC 1.1.1.95); 2-oxoglutarate reductase (EC 1.1.1.399). Genes: Astex_2107 (E8RLU7)
  (2R)-3-phosphoglycerate + NAD(+) = 3-phosphooxypyruvate + NADH + H(+) [RHEA:12641]
  (R)-2-hydroxyglutarate + NAD(+) = 2-oxoglutarate + NADH + H(+) [RHEA:49612]
Step 2 of 3: phosphoserine transaminase (EC 2.6.1.52). Genes: Astex_1773 (E8RRJ4)
  O-phospho-L-serine + 2-oxoglutarate = 3-phosphooxypyruvate + L-glutamate [RHEA:14329]
  4-(phosphooxy)-L-threonine + 2-oxoglutarate = (R)-3-hydroxy-2-oxo-4-phosphooxybutanoate + L-glutamate [RHEA:16573]

Pathway: L-serine biosynthesis (amino-acid biosynthesis) in Asticcacaulis excentricus CB 48.
